Organism: Okeania hirsuta. Proteins placed by automatic annotation (unreviewed entries).

Sub-pathway: phenylpyruvate from prephenate
Step 1 of 1: prephenate dehydratase (EC 4.2.1.51). Genes: pheA (D5R40_18935, A0A3N6P0C8)
  prephenate + H(+) = 3-phenylpyruvate + CO2 + H2O [RHEA:21648]

Pathway: L-phenylalanine biosynthesis (amino-acid biosynthesis) in Okeania hirsuta.
